# Propanoate metabolism - Bifidobacterium thermophilum
KEGG pathway btp00640
Organism: Bifidobacterium thermophilum (Prokaryotes > Bacteria > Actinomycetota > Bifidobacterium)
The steps and any description are KEGG's general ones. This genome's genes are matched to them by orthology.
Class: Metabolism > Carbohydrate metabolism

Reactions
- Propanoyl-CoA => (S)-Methylmalonyl-CoA. ATP + Propanoyl-CoA + HCO3- <=> ADP + Orthophosphate + (S)-Methylmalonyl-CoA (R01859, EC 6.4.1.3). Catalysed by propionyl-CoA carboxylase beta subunit: D805_1519; acetyl-CoA/propionyl-CoA/long-chain acyl-CoA carboxylase, biotin carboxylase, biotin carboxyl carrier protein: D805_1223, D805_1520.
- (Z)-But-2-ene-1,2,3-tricarboxylate <=> (2S,3R)-3-Hydroxybutane-1,2,3-tricarboxylate. (2S,3R)-3-Hydroxybutane-1,2,3-tricarboxylate <=> (Z)-But-2-ene-1,2,3-tricarboxylate + H2O (R04425, EC 4.2.1.99). Catalysed by aconitate hydratase A / 2-methylisocitrate dehydratase: D805_0711.
- Propanoyl phosphate <=> Propanoyl-CoA. Propanoyl-CoA + Orthophosphate <=> Propanoyl phosphate + CoA (R00921, EC 2.3.1.8). Catalysed by phosphate acetyltransferase: D805_0896.
- 2-Oxobutanoate <=> Propanoyl-CoA. 2-Oxobutanoate + CoA <=> Propanoyl-CoA + Formate (R06987, EC 2.3.1.54). Catalysed by formate C-acetyltransferase: D805_0768.
- Enzyme N6-(dihydrolipoyl)lysine => Enzyme N6-(lipoyl)lysine. Enzyme N6-(dihydrolipoyl)lysine + NAD+ <=> Enzyme N6-(lipoyl)lysine + NADH + H+ (R07618, EC 1.8.1.4). Catalysed by dihydrolipoyl dehydrogenase: D805_1779.
- Propanoate <=> Propanoyl phosphate. ATP + Propanoate <=> ADP + Propanoyl phosphate (R01353, EC 2.7.2.1). Catalysed by acetate kinase: D805_0895.
- beta-Alanine <=> 3-Oxopropanoate. beta-Alanine + 2-Oxoglutarate <=> 3-Oxopropanoate + L-Glutamate (R00908, EC 2.6.1.19). Catalysed by 4-aminobutyrate aminotransferase / (S)-3-amino-2-methylpropionate transaminase / 5-aminovalerate transaminase: D805_0474.
- Acetyl-CoA => Malonyl-CoA. ATP + Acetyl-CoA + HCO3- <=> ADP + Orthophosphate + Malonyl-CoA (R00742, EC 6.4.1.2). Catalysed by acetyl-CoA/propionyl-CoA/long-chain acyl-CoA carboxylase, biotin carboxylase, biotin carboxyl carrier protein: D805_1223, D805_1520.
- Succinate <=> Succinyl-CoA. ATP + Succinate + CoA <=> ADP + Orthophosphate + Succinyl-CoA (R00405, EC 6.2.1.5). Catalysed by succinyl-CoA synthetase alpha subunit: D805_1049; succinyl-CoA synthetase beta subunit: D805_1050.
- 2-Hydroxybutanoic acid <=> 2-Oxobutanoate. 2-Hydroxybutanoic acid + NAD+ <=> 2-Oxobutanoate + NADH + H+ (R01000, EC 1.1.1.27). Catalysed by L-lactate dehydrogenase: D805_0597.
- Propane-1,2-diol <=> (S)-Lactaldehyde. Propane-1,2-diol + NAD+ <=> (S)-Lactaldehyde + NADH + H+ (R02257, EC 1.1.1.77). Catalysed by lactaldehyde reductase: D805_1345.
